NAD(+) biosynthesis in Arachis hypogaea

Class: Cofactor biosynthesis. Proteins placed by automatic annotation (unreviewed entries).

Sub-pathway: iminoaspartate from L-aspartate (oxidase route)
Step 1 of 1: L-aspartate oxidase (EC 1.4.3.16). Genes: Ahy_B05g075772 (A0A444Z1X5), Ahy_A05g022563 (A0A445D117)
  L-aspartate + O2 = iminosuccinate + H2O2 [RHEA:25876]

Sub-pathway: nicotinate D-ribonucleotide from nicotinate
Step 1 of 1: nicotinate phosphoribosyltransferase (EC 6.3.4.21). Genes: Ahy_B01g052768 (A0A445AQA4), Ahy_B01g052973 (A0A445AQU9), Ahy_A10g050349 (A0A445B958), Ahy_A10g050430 (A0A445B9E4), Ahy_A07g032647 (A0A445C7G5), Ahy_A05g023074 (A0A445D2A0), Ahy_A03g012395 (A0A445DTB5), Ahy_A02g006608 (A0A445EAE2), Ahy_A01g003496 (A0A445ET37), Ahy_A01g003656 (A0A445ETV9)
  5-phospho-alpha-D-ribose 1-diphosphate + nicotinate + ATP + H2O = nicotinate beta-D-ribonucleotide + ADP + phosphate + diphosphate [RHEA:36163]

Sub-pathway: quinolinate from iminoaspartate
Step 1 of 1: quinolinate synthase (EC 2.5.1.72). Genes: Ahy_B01g054403 (A0A445ATT9), Ahy_A01g002278 (A0A445EQT2)
  iminosuccinate + dihydroxyacetone phosphate = quinolinate + phosphate + 2 H2O + H(+) [RHEA:25888]

Sub-pathway: nicotinate D-ribonucleotide from quinolinate
Step 1 of 1: nicotinate-nucleotide diphosphorylase (carboxylating) (EC 2.4.2.19). Genes: Ahy_B10g106304 (A0A444XAI5), Ahy_A10g046960 (A0A445B130)
  nicotinate beta-D-ribonucleotide + CO2 + diphosphate = quinolinate + 5-phospho-alpha-D-ribose 1-diphosphate + 2 H(+) [RHEA:12733]

Sub-pathway: deamido-NAD(+) from nicotinate D-ribonucleotide
Step 1 of 1: nicotinate-nucleotide adenylyltransferase (EC 2.7.7.18); nicotinamide-nucleotide adenylyltransferase (EC 2.7.7.1). Genes: Ahy_B07g088822 (A0A444YFJ3), Ahy_A07g031148 (A0A445C311)
  nicotinate beta-D-ribonucleotide + ATP + H(+) = deamido-NAD(+) + diphosphate [RHEA:22860]
  beta-nicotinamide D-ribonucleotide + ATP + H(+) = diphosphate + NAD(+) [RHEA:21360]

Sub-pathway: NAD(+) from deamido-NAD(+) (L-Gln route)
Step 1 of 1: NAD(+) synthase (glutamine-hydrolyzing) (EC 6.3.5.1). Genes: Ahy_B04g072841 (A0A444ZP41), Ahy_A04g019399 (A0A445DG18)
  deamido-NAD(+) + L-glutamine + ATP + H2O = L-glutamate + AMP + diphosphate + NAD(+) + H(+) [RHEA:24384]

Not placed at a step:
Other members. Genes: Ahy_B10g106304 (A0A444XAT4), Ahy_A10g046960 (A0A445B131)
